# Mycoplasmopsis bovis Mb300

Carbohydrate-active enzymes of this genome, by CAZy family (locus or protein name [GenBank protein]).
Taxonomy ID: 28903
Lineage: cellular organisms; Bacteria; Bacillati; Mycoplasmatota; Mycoplasmoidales; Metamycoplasmataceae; Mycoplasmopsis
GlycosylTransferases (GT) in 3 proteins

GT2 (3): JOY25_02655 [QRF87100.1]; JOY25_00340 [QRF87534.1]; JOY25_03260 [QRF87198.1]